UDP-N-acetyl-alpha-D-glucosamine biosynthesis in Desulfocucumis palustris

Class: Nucleotide-sugar biosynthesis. Proteins placed by automatic annotation (unreviewed entries).

Sub-pathway: UDP-N-acetyl-alpha-D-glucosamine from N-acetyl-alpha-D-glucosamine 1-phosphate
Step 1 of 1: UDP-N-acetylglucosamine diphosphorylase (EC 2.7.7.23); glucosamine-1-phosphate N-acetyltransferase (EC 2.3.1.157). Genes: glmU (DCCM_1044, A0A2L2X9N1)
  N-acetyl-alpha-D-glucosamine 1-phosphate + UTP + H(+) = UDP-N-acetyl-alpha-D-glucosamine + diphosphate [RHEA:13509]
  alpha-D-glucosamine 1-phosphate + acetyl-CoA = N-acetyl-alpha-D-glucosamine 1-phosphate + CoA + H(+) [RHEA:13725]
